Organism: Anthoceros agrestis
Source: MapMan bin assignment (PLAZA 5.0)

Genes assigned to this bin (1):
- AagrBONN_evm.TU.Sc2ySwM_368.483__484

MapMan bin: Cell cycle organisation > mitosis and meiosis > chromosome segregation > kinetochore proteins > kinetochore assembly protein (CENP-C)
Identifier: 13.3.2.3.1
Parent bin: Cell cycle organisation > mitosis and meiosis > chromosome segregation > kinetochore proteins
